# Histidine metabolism - Tunturiibacter empetritectus
KEGG pathway temp00340
Organism: Tunturiibacter empetritectus (Prokaryotes > Bacteria > Acidobacteriota > Tunturiibacter)
Genes are placed on KEGG's reference pathway by orthology. The organism may not use every step.
Only part of this genome's gene assignments is listed here.
Class: Metabolism > Amino acid metabolism

Histidine degradation, histidine => N-formiminoglutamate => glutamate (module M00045, complete in this genome):
Step 1: L-Histidine => Urocanate. L-Histidine <=> Urocanate + Ammonia (R01168, EC 4.3.1.3). Catalysed by histidine ammonia-lyase: hutH (RBB75_11940).
Step 2: Urocanate => 4-Imidazolone-5-propanoate. 4-Imidazolone-5-propanoate <=> Urocanate + H2O (R02914, EC 4.2.1.49). Catalysed by urocanate hydratase: hutU (RBB75_11935).
Step 3: 4-Imidazolone-5-propanoate => N-Formimino-L-glutamate. 4-Imidazolone-5-propanoate + H2O <=> N-Formimino-L-glutamate (R02288, EC 3.5.2.7). Catalysed by imidazolonepropionase: hutI (RBB75_11930).
Step 4: N-Formimino-L-glutamate => N-Formyl-L-glutamate. Reaction R02286.
Step 5: N-Formyl-L-glutamate => L-Glutamate. Reaction R00525.
- Alternative to steps 4-5: N-Formimino-L-glutamate <=> L-Glutamate. 5-Formiminotetrahydrofolate + L-Glutamate <=> Tetrahydrofolate + N-Formimino-L-glutamate (R02287, EC 2.1.2.5). Catalysed by glutamate formiminotransferase / 5-formyltetrahydrofolate cyclo-ligase: ftcD (RBB75_18585).

Histidine biosynthesis, PRPP => histidine (module M00026, partly present):
Step 1: 5-Phospho-alpha-D-ribose 1-diphosphate <=> 1-(5-Phospho-D-ribosyl)-ATP. 1-(5-Phospho-D-ribosyl)-ATP + Diphosphate <=> ATP + 5-Phospho-alpha-D-ribose 1-diphosphate (R01071, EC 2.4.2.17). Catalysed by ATP phosphoribosyltransferase: hisG (RBB75_11000).
Step 2: 1-(5-Phospho-D-ribosyl)-ATP => Phosphoribosyl-AMP. Reaction R04035.
Step 3: Phosphoribosyl-AMP => 5-(5-Phospho-D-ribosylaminoformimino)-1-(5-phosphoribosyl)-imidazole-4-carboxamide. Phosphoribosyl-AMP + H2O <=> 5-(5-Phospho-D-ribosylaminoformimino)-1-(5-phosphoribosyl)-imidazole-4-carboxamide (R04037, EC 3.5.4.19). Catalysed by phosphoribosyl-AMP cyclohydrolase: hisI (RBB75_11005).
Step 4: 5-(5-Phospho-D-ribosylaminoformimino)-1-(5-phosphoribosyl)-imidazole-4-carboxamide <=> N-(5'-Phospho-D-1'-ribulosylformimino)-5-amino-1-(5''-phospho-D-ribosyl)-4-imidazolecarboxamide (R04640, EC 5.3.1.16). Catalysed by phosphoribosylformimino-5-aminoimidazole carboxamide ribotide isomerase: RBB75_10965.
Step 5: N-(5'-Phospho-D-1'-ribulosylformimino)-5-amino-1-(5''-phospho-D-ribosyl)-4-imidazolecarboxamide => D-erythro-1-(Imidazol-4-yl)glycerol 3-phosphate. N-(5'-Phospho-D-1'-ribulosylformimino)-5-amino-1-(5''-phospho-D-ribosyl)-4-imidazolecarboxamide + L-Glutamine <=> D-erythro-1-(Imidazol-4-yl)glycerol 3-phosphate + 1-(5'-Phosphoribosyl)-5-amino-4-imidazolecarboxamide + L-Glutamate (R04558, EC 4.3.2.10). Catalysed by imidazole glycerol-phosphate synthase subunit HisF: hisF (RBB75_10970); imidazole glycerol-phosphate synthase subunit HisH: hisH (RBB75_10980).
Step 6: D-erythro-1-(Imidazol-4-yl)glycerol 3-phosphate => 3-(Imidazol-4-yl)-2-oxopropyl phosphate. D-erythro-1-(Imidazol-4-yl)glycerol 3-phosphate <=> 3-(Imidazol-4-yl)-2-oxopropyl phosphate + H2O (R03457, EC 4.2.1.19). Catalysed by imidazoleglycerol-phosphate dehydratase: hisB (RBB75_10985).
Step 7: 3-(Imidazol-4-yl)-2-oxopropyl phosphate <=> L-Histidinol phosphate. L-Histidinol phosphate + 2-Oxoglutarate <=> 3-(Imidazol-4-yl)-2-oxopropyl phosphate + L-Glutamate (R03243, EC 2.6.1.9). Catalysed by histidinol-phosphate aminotransferase: hisC (RBB75_10990).
Step 8: L-Histidinol phosphate => L-Histidinol. Reaction R03013.
Step 9: L-Histidinol => L-Histidinal. L-Histidinol + NAD+ <=> L-Histidinal + NADH + H+ (R03012, EC 1.1.1.23). Catalysed by histidinol dehydrogenase: hisD (RBB75_10995).
Step 10: L-Histidinal => L-Histidine. L-Histidinal + H2O + NAD+ <=> L-Histidine + NADH + H+ (R01163, EC 1.1.1.23). Catalysed by histidinol dehydrogenase: hisD.

Further reactions:
- L-Histidine => Hercynine. L-Histidine + 3 S-Adenosyl-L-methionine + H+ <=> Hercynine + 3 S-Adenosyl-L-homocysteine (R01169, EC 2.1.1.44). Catalysed by L-histidine Nalpha-methyltransferase: egtD (RBB75_03460).

Modules complete in this genome:
- Histidine degradation, histidine => N-formiminoglutamate => glutamate (M00045)
